EMBL GEMs Neiella marina J221: Glycine, serine, alanine, and threonine metabolism
Organism: Neiella marina J221
3 reactions and 2 genes.
The model file names no subsystems; reactions are grouped by the subsystem or pathway that their identifiers have in BiGG, VMH, KEGG or MetaCyc, so a group may be only a fragment of its pathway.

reaction | equation | compartment | EC | gene rule | PMID
GLYATi: Glycine C acetyltransferase  irreversible | L-2-Amino-3-oxobutanoate + CoA -> Acetyl-CoA + Glycine | cytosol | 2.3.1.37 | WP_087507662.1 | -
THRA2i: L-allo-Threonine Aldolase | L-Allo-threonine -> Acetaldehyde + Glycine | cytosol | 4.1.2.5 | WP_087505142.1 | -
THRAi: Threonine aldolase | L-Threonine -> Acetaldehyde + Glycine | cytosol | 4.1.2.5 | WP_087505142.1 | -

Genes: WP_087507662.1, WP_087505142.1